EMBL GEMs Sporosarcina ureae P17a: Fatty Acid Degradation
Organism: Sporosarcina ureae P17a
3 reactions and 7 genes.
The model file names no subsystems; reactions are grouped by the subsystem or pathway that their identifiers have in BiGG, VMH, KEGG or MetaCyc, so a group may be only a fragment of its pathway.

1. Acyl-CoA dehydrogenase (butanoyl-CoA) (ACOAD1), EC 1.3.99.2
   Crotonoyl-CoA + H+ + Nicotinamide adenine dinucleotide - reduced => Butanoyl-CoA + Nicotinamide adenine dinucleotide  (cytosol)
   Genes: WP_083032046.1 or WP_083032692.1 or WP_083034929.1 or WP_083034930.1 or WP_083035904.1

2. Acyl-CoA dehydrogenase (hexanoyl-CoA) (ACOAD2), EC 1.3.1.44
   H+ + Trans-Hex-2-enoyl-CoA + Nicotinamide adenine dinucleotide - reduced => Hexanoyl-CoA (n-C6:0CoA) + Nicotinamide adenine dinucleotide  (cytosol)
   Genes: WP_083034929.1 or WP_083034930.1

3. Fatty acid  CoA ligase  tetradecanoate (FACOAL140)
   ATP + Coenzyme A + Tetradecanoate (n-C14:0) => AMP + Diphosphate + Tetradecanoyl-CoA (n-C14:0CoA)  (cytosol)
   Genes: WP_083032088.1 or WP_083035179.1

Genes: WP_083032046.1, WP_083032692.1, WP_083034929.1, WP_083034930.1, WP_083035904.1, WP_083032088.1, WP_083035179.1